# Pentose and glucuronate interconversions - Enterobacter huaxiensis
KEGG pathway ehu00040
Organism: Enterobacter huaxiensis (Prokaryotes > Bacteria > Enterobacteria > Enterobacter)
Genes are placed on KEGG's reference pathway by orthology. The organism may not use every step.
Class: Metabolism > Carbohydrate metabolism

Glucuronate degradation, glucuronate => pyruvate + glyceraldehyde-3P (module M00061, complete in this genome)
1) D-Glucuronate <=> D-Fructuronate (R01482, EC 5.3.1.12). Catalysed by glucuronate isomerase: uxaC (D5067_0003130).
2) D-Fructuronate <=> D-Mannonate. D-Mannonate + NAD+ <=> D-Fructuronate + NADH + H+ (R02454, EC 1.1.1.57). Catalysed by fructuronate reductase: D5067_0012540.
3) D-Mannonate <=> 2-Dehydro-3-deoxy-D-gluconate. D-Mannonate <=> 2-Dehydro-3-deoxy-D-gluconate + H2O (R05606, EC 4.2.1.8). Catalysed by mannonate dehydratase: uxuA (D5067_0007610); mannonate dehydratase: D5067_0011690, D5067_0012555.
4) 2-Dehydro-3-deoxy-D-gluconate <=> 2-Dehydro-3-deoxy-6-phospho-D-gluconate. ATP + 2-Dehydro-3-deoxy-D-gluconate <=> ADP + 2-Dehydro-3-deoxy-6-phospho-D-gluconate (R01541, EC 2.7.1.45). Catalysed by 2-dehydro-3-deoxygluconokinase: D5067_0001190, D5067_0022240.
5) 2-Dehydro-3-deoxy-6-phospho-D-gluconate <=> Pyruvate + D-Glyceraldehyde 3-phosphate. 2-Dehydro-3-deoxy-6-phospho-D-gluconate <=> D-Glyceraldehyde 3-phosphate + Pyruvate (R05605, EC 4.1.2.14). Catalysed by 2-dehydro-3-deoxyphosphogluconate aldolase / (4S)-4-hydroxy-2-oxoglutarate aldolase: D5067_0009355.

Galacturonate degradation, bacteria, galacturonate => pyruvate + glyceraldehyde-3P (module M00631, complete in this genome)
1) D-Galacturonate <=> D-Tagaturonate (R01983, EC 5.3.1.12). Catalysed by glucuronate isomerase: uxaC.
2) D-Tagaturonate => D-Altronate. D-Altronate + NAD+ <=> D-Tagaturonate + NADH + H+ (R02555, EC 1.1.1.58). Catalysed by tagaturonate reductase: D5067_0011830.
3) D-Altronate => 2-Dehydro-3-deoxy-D-gluconate. D-Altronate <=> 2-Dehydro-3-deoxy-D-gluconate + H2O (R01540, EC 4.2.1.7). Catalysed by altronate hydrolase: D5067_0003135.
4) 2-Dehydro-3-deoxy-D-gluconate <=> 2-Dehydro-3-deoxy-6-phospho-D-gluconate. Reaction R01541 (D5067_0001190, D5067_0022240), as in step 4 of module M00061.
5) 2-Dehydro-3-deoxy-6-phospho-D-gluconate <=> Pyruvate + D-Glyceraldehyde 3-phosphate. Reaction R05605 (D5067_0009355), as in step 5 of module M00061.

Further reactions
* UDP-glucose <=> UDP-glucuronate. UDP-glucose + H2O + 2 NAD+ <=> UDP-glucuronate + 2 NADH + 2 H+ (R00286, EC 1.1.1.22). Catalysed by UDPglucose 6-dehydrogenase: D5067_0008490.
* D-Xylulose <=> D-Xylulose 5-phosphate. ATP + D-Xylulose <=> ADP + D-Xylulose 5-phosphate (R01639, EC 2.7.1.17). Catalysed by xylulokinase: xylB (D5067_0007990), xylB (D5067_0022305).
* Pectin => Pectate. Pectin + n H2O <=> n Methanol + Pectate (R02362, EC 3.1.1.11). Catalysed by pectinesterase: D5067_0016085.
* D-Glucose 1-phosphate => UDP-glucose. UTP + D-Glucose 1-phosphate <=> Diphosphate + UDP-glucose (R00289, EC 2.7.7.9). Catalysed by UTP--glucose-1-phosphate uridylyltransferase: galF (D5067_0008420), galU (D5067_0010145).
* L-Gulonate <=> D-Fructuronate. L-Gulonate + NAD+ <=> D-Fructuronate + NADH + H+ (R10848, EC 1.1.1.380). Catalysed by L-gulonate 5-dehydrogenase: D5067_0012550.
* 3-Dehydro-L-gulonate <=> (4R,5S)-4,5,6-Trihydroxy-2,3-dioxohexanoate. 3-Dehydro-L-gulonate + NAD+ <=> (4R,5S)-4,5,6-Trihydroxy-2,3-dioxohexanoate + NADH + H+ (R02637, EC 1.1.1.130). Catalysed by 3-dehydro-L-gulonate 2-dehydrogenase: D5067_0022360.
* 3-Dehydro-L-gulonate <=> (4R,5S)-4,5,6-Trihydroxy-2,3-dioxohexanoate. 3-Dehydro-L-gulonate + NADP+ <=> (4R,5S)-4,5,6-Trihydroxy-2,3-dioxohexanoate + NADPH + H+ (R02639, EC 1.1.1.130). Catalysed by 3-dehydro-L-gulonate 2-dehydrogenase: D5067_0022360.
* 3-Dehydro-L-gulonate => 3-Dehydro-L-gulonate 6-phosphate. 3-Dehydro-L-gulonate + ATP <=> 3-Dehydro-L-gulonate 6-phosphate + ADP (R07127, EC 2.7.1.53). Catalysed by L-xylulokinase: D5067_0022380.
* 3-Dehydro-L-gulonate 6-phosphate => L-Xylulose 5-phosphate. 3-Dehydro-L-gulonate 6-phosphate + H+ <=> L-Xylulose 5-phosphate + CO2 (R07125, EC 4.1.1.85). Catalysed by 3-dehydro-L-gulonate-6-phosphate decarboxylase: ulaD (D5067_0020870), ulaD (D5067_0022385).
* L-Xylulose <=> L-Xylulose 5-phosphate. ATP + L-Xylulose <=> ADP + L-Xylulose 5-phosphate (R01901, EC 2.7.1.53). Catalysed by L-xylulokinase: D5067_0022380.
* L-Xylulose <=> L-Xylulose 1-phosphate. ATP + L-Xylulose <=> ADP + L-Xylulose 1-phosphate (R01902, EC 2.7.1.5). Catalysed by rhamnulokinase: rhaB (D5067_0022920).
* L-Xylulose 1-phosphate <=> Glycerone phosphate + Glycolaldehyde (R01785, EC 4.1.2.19). Catalysed by rhamnulose-1-phosphate aldolase: rhaD (D5067_0022930).
* D-Xylose <=> D-Xylulose (R01432, EC 5.3.1.5). Catalysed by xylose isomerase: xylA (D5067_0022310).
* D-Xylulose <=> D-Lyxose (R01898, EC 5.3.1.15). Catalysed by D-lyxose ketol-isomerase: D5067_0021385.
* Pectate => 4-(4-Deoxy-alpha-D-gluc-4-enuronosyl)-D-galacturonate. Pectate <=> 4-(4-Deoxy-alpha-D-gluc-4-enuronosyl)-D-galacturonate + Pectate (R02361, EC 4.2.2.9). Catalysed by pectate disaccharide-lyase: D5067_0023365.
* 4-(4-Deoxy-alpha-D-gluc-4-enuronosyl)-D-galacturonate => 5-Dehydro-4-deoxy-D-glucuronate. 4-(4-Deoxy-alpha-D-gluc-4-enuronosyl)-D-galacturonate <=> 2 5-Dehydro-4-deoxy-D-glucuronate (R04382, EC 4.2.2.6). Catalysed by oligogalacturonide lyase: D5067_0004430.
* 5-Dehydro-4-deoxy-D-glucuronate <=> (4S)-4,6-Dihydroxy-2,5-dioxohexanoate (R04383, EC 5.3.1.17). Catalysed by 4-deoxy-L-threo-5-hexosulose-uronate ketol-isomerase: kduI (D5067_0004435).
* Digalacturonate => 4-Deoxy-L-threo-hex-4-enopyranuronate. Digalacturonate <=> 4-Deoxy-L-threo-hex-4-enopyranuronate + D-Galacturonate (R13198, EC 4.2.2.6). Catalysed by oligogalacturonide lyase: D5067_0004430.
* 4-Deoxy-L-threo-hex-4-enopyranuronate <=> 5-Dehydro-4-deoxy-D-glucuronate (R13196, EC 4.2.99.25). Catalysed by unsaturated pyranuronate lyase: D5067_0004495.
* 2-Dehydro-3-deoxy-D-gluconate <=> (4S)-4,6-Dihydroxy-2,5-dioxohexanoate. 2-Dehydro-3-deoxy-D-gluconate + NAD+ <=> (4S)-4,6-Dihydroxy-2,5-dioxohexanoate + NADH + H+ (R01542, EC 1.1.1.127). Catalysed by 2-dehydro-3-deoxy-D-gluconate 5-dehydrogenase: kduD (D5067_0004440), kduD (D5067_0013620).
* D-Ribulose 5-phosphate <=> D-Xylulose 5-phosphate (R01529, EC 5.1.3.1). Catalysed by ribulose-phosphate 3-epimerase: D5067_0001775, rpe (D5067_0012790).
* D-Ribulose <=> D-Ribulose 5-phosphate. ATP + D-Ribulose <=> ADP + D-Ribulose 5-phosphate (R01526, EC 2.7.1.16, 2.7.1.47). Catalysed by L-ribulokinase: araB (D5067_0019375); D-ribulokinase: D5067_0007965.
* L-Arabinose <=> L-Ribulose (R01761, EC 5.3.1.4). Catalysed by L-arabinose isomerase: araA (D5067_0019380).
* L-Ribulose <=> L-Ribulose 5-phosphate. ATP + L-Ribulose <=> ADP + L-Ribulose 5-phosphate (R02439, EC 2.7.1.16). Catalysed by L-ribulokinase: araB.
* L-Ribulose 5-phosphate <=> L-Xylulose 5-phosphate (R03244, EC 5.1.3.22). Catalysed by L-ribulose-5-phosphate 3-epimerase: D5067_0020865, D5067_0022390.
* L-Ribulose 5-phosphate <=> D-Xylulose 5-phosphate (R05850, EC 5.1.3.4). Catalysed by L-ribulose-5-phosphate 4-epimerase: araD (D5067_0019385), D5067_0020860, araD (D5067_0022395).
* Ribitol <=> D-Ribulose. Ribitol + NAD+ <=> D-Ribulose + NADH + H+ (R01895, EC 1.1.1.56). Catalysed by ribitol 2-dehydrogenase: D5067_0007970.
* D-Arabitol <=> D-Xylulose. D-Arabitol + NAD+ <=> D-Xylulose + NADH + H+ (R05604, EC 1.1.1.11). Catalysed by D-arabinitol 4-dehydrogenase: D5067_0007985.

Compounds on the reference map, across all species
Pyruvate; 2-Oxoglutarate; UDP-glucose; D-Glucose 1-phosphate; Glycerone phosphate; Glycerol; UDP-glucuronate; D-Xylose; D-Glucuronate; D-Ribulose 5-phosphate; 2-Dehydro-3-deoxy-D-gluconate; D-Arabinose; D-Xylulose 5-phosphate; L-Arabinose; Glycolaldehyde; D-Ribulose; D-Xylulose; L-Xylulose; D-Galacturonate; Xylitol; 2,5-Dioxopentanoate; Pectate; Ribitol; D-Lyxose; D-Xylonate; L-Ribulose; D-Mannonate; L-Arabitol; D-Tagaturonate; 3-Dehydro-L-gulonate; Pectin; CDP-ribitol; L-Gulonate; D-Altronate; D-Fructuronate; D-Ribitol 5-phosphate; L-Ribulose 5-phosphate; L-Lyxose; D-Arabitol; D-Xylonolactone; Digalacturonate; L-Glyceraldehyde; D-Xylono-1,4-lactone; beta-D-Glucuronoside; L-Xylulose 5-phosphate; 2-Dehydro-3-deoxy-D-xylonate; 5-Dehydro-4-deoxy-D-glucuronate; (4S)-4,6-Dihydroxy-2,5-dioxohexanoate; (4R,5S)-4,5,6-Trihydroxy-2,3-dioxohexanoate; D-Glucuronate 1-phosphate; L-Xylonate; L-Lyxonate; 4-(4-Deoxy-alpha-D-gluc-4-enuronosyl)-D-galacturonate; L-Xylulose 1-phosphate; 3-Dehydro-L-gulonate 6-phosphate; L-Galactonate; 2-Dehydro-3-deoxy-L-galactonate; D-Ribulose 1-phosphate; 4-Deoxy-L-threo-hex-4-enopyranuronate

Modules complete in this genome
* Glucuronate degradation, glucuronate => pyruvate + glyceraldehyde-3P (M00061)
* Galacturonate degradation, bacteria, galacturonate => pyruvate + glyceraldehyde-3P (M00631)

Related pathways
* Glycolysis / Gluconeogenesis; Citrate cycle (TCA cycle); Pentose phosphate pathway; Galactose metabolism; Ascorbate and aldarate metabolism; Starch and sucrose metabolism; Amino sugar and nucleotide sugar metabolism; Glycerolipid metabolism; Inositol phosphate metabolism; Riboflavin metabolism
